Strigolactone-mediated axillary bud dormancy and suppression of tillering

Organism: Zea mays ver5
Source: Plant Reactome R-ZMY-9924511; GO: gravitropism (GO:0009630)

Inferred computationally, by protein orthology, from the curated rice pathway; names of forms and residue numbers follow that pathway's proteins.

Parent pathway: Shoot gravitropism: development, growth, and architecture of shoot in response to gravity

Steps (the source gives no order; links and order are inferred where one step's product is used by another):

Step 1: Expression of OsTB1
Outputs: Homologues of OsTB1
Compartment: nucleoplasm
Activators (+): Zm00001eb035030
Where:
  Homologues of OsTB1 = any of Zm00001eb054440, Zm00001eb216630
Follows, from another pathway: Strigolactone signaling
Leads to: step 5, step 2

Step 2: HOX12/OsGT1 transcription in seedling
Outputs: HOX12/ OsGT1 (Zm00001eb007950)
Compartment: nucleoplasm
Activators (+): Homologues of OsTB1
Leads to: step 3

Step 3: Expression of EUI1
Outputs: CYP714D1/EUI1 (Zm00001eb290950)
Compartment: endoplasmic reticulum membrane
Activators (+): HOX12/ OsGT1 (Zm00001eb007950) [nucleoplasm]
Leads to: step 4

Step 4: deactivation (epoxydation) of GA4 by EUI1
Equation: GA4 [cytosol] -> 16alpha,17-epoxy GA4
Catalysed by: CYP714D1/EUI1 (Zm00001eb290950) [endoplasmic reticulum membrane], monooxygenase activity
Where:
  GA4 = gibberellin A4

Step 5: OsMADS57-OsTB1 dimer formation
Equation: OsMADS57 (Zm00001eb253580) + Homologues of OsTB1 -> OsMADS57-OsTB1
Compartment: nucleoplasm
Where:
  OsMADS57-OsTB1 = complex of OsMADS57 (Zm00001eb253580), Homologues of OsTB1

Step 6: Transcription of DWARF 14 (D14)
Outputs: Homologues of DWARF14 (D14)
Compartment: nucleoplasm
Negative regulators: OsMADS57 (Zm00001eb253580)
Where:
  Homologues of DWARF14 (D14) = any of Zm00001eb007670, Zm00001eb400720

Step 7: Expression of DWARF3
Outputs: Homologues of DWARF3 (D3)
Compartment: nucleoplasm
Where:
  Homologues of DWARF3 (D3) = any of Zm00001eb376660, Zm00001eb270950
Leads on, in another pathway, to: DWARF3 (D3) [nucleoplasm]->D53/D3 complex [nucleoplasm] (in Strigolactone signaling)

Step 8: Positive regulation of ABA biosynthesis enzyme NCED1
Outputs: Homologues of NCED1
Compartment: plastid
Where:
  Homologues of NCED1 = any of NCED1 (Zm00001eb251990), NCED1 (Zm00001eb188280)

Participating genes (12): Zm00001eb007670, Zm00001eb007950, Zm00001eb035030, Zm00001eb054440, Zm00001eb188280, Zm00001eb216630, Zm00001eb251990, Zm00001eb253580, Zm00001eb270950, Zm00001eb290950, Zm00001eb376660, Zm00001eb400720